# Neuroactive ligand signaling - Gigantopelta aegis (peltospirid snail)
KEGG pathway gae04082
Organism: Gigantopelta aegis (peltospirid snail) (Eukaryotes > Animals > other Protostomes > Mollusks)
The steps and any description are KEGG's general ones. This genome's genes are matched to them by orthology.
Class: Environmental Information Processing > Signaling molecules and interaction

[Interactions and regulation (reference wiring, genes placed by orthology)]
- L-Glutamate is linked to 121371777 [GRM5], 121379654 [GRM3], 121371822 [GRIN1], 121375231 [GRIA3] and 121367708 [SLC1A1] group (121367708 [SLC1A1], 121373720 [SLC1A1], 121373937 [SLC1A1], 121375250 [SLC1A3], 121375489 [SLC1A3], 121381591 [SLC1A3]) (relation type not given).
- 121371777 [GRM5] activates 121373416 [GNAQ] and 121388111 [GNAS].
- 121373416 [GNAQ] activates 121371095 [PLCB]/121371160 [PLCB].
- 121371095 [PLCB]/121371160 [PLCB] is linked to 121380057 [PRKCB] via Diacylglycerol.
- 121388111 [GNAS] activates 121380643 [ADCY1] group (121380643 [ADCY1], 121388686 [ADCY2], 121388074 [ADCY3], 121381879 [ADCY5], 121375216 [ADCY9]).
- 121380643 [ADCY1] group is linked to 121382109 [PKA] via 3',5'-Cyclic AMP.
- 121379654 [GRM3] activates 121385194 [GNB5] group (121385194 [GNB5], 121367598 [GNAI], 121384434 [GNAO], 121388675 [GNAO], 121390115 [GNB1]).
- 121385194 [GNB5] group inhibits 121380643 [ADCY1] group.
- Calcium cation/Sodium cation is linked to 121371822 [GRIN1] (relation type not given).
- Sodium cation is linked to 121375231 [GRIA3] (relation type not given).
- L-Adrenaline/L-Noradrenaline is linked to 121383544 [ADRA1B], 121381089 [ADRB1]/121378033 [ADRB2] and 121370159 [ADRA2A] group (121370159 [ADRA2A], 121370162 [ADRA2A], 121383570 [ADRA2B], 121383703 [ADRA2B], 121384518 [ADRA2B], 121390204 [ADRA2B]) (relation type not given).
- 121383544 [ADRA1B] activates 121373416 [GNAQ].
- 121370159 [ADRA2A] group activates 121385194 [GNB5] group.
- 121381089 [ADRB1]/121378033 [ADRB2] activates 121388111 [GNAS].
- L-Adrenaline/L-Noradrenaline is linked to 121383683 [SLC18A1_2] (relation type not given).
- L-Glutamate is linked to 121386692 [SLC17A6_7_8] (relation type not given).
- Histamine is linked to 121374600 [HRH3] (relation type not given).
- 121374600 [HRH3] activates 121385194 [GNB5] group.
- Histamine is linked to 121383683 [SLC18A1_2] (relation type not given).
- 4-Aminobutanoate is linked to 121369725 [GABBR] group (121369725 [GABBR], 121371078 [GABBR], 121371987 [GABBR], 121373813 [GABBR], 121374824 [GABBR], 121381756 [GABBR]), 121374577 [GABRA] group (121374577 [GABRA], 121374697 [GABRA], 121375773 [GABRB], 121387632 [GABRG]) and 121389277 [SLC6A12] (relation type not given).
- 121369725 [GABBR] group activates 121385194 [GNB5] group.
- Glycine is linked to 121369150 [GLRA1] group (121369150 [GLRA1], 121374632 [GLRA1], 121376006 [GLRA3], 121376380 [GLRA3], 121388105 [GLRA3]) and 121374368 [SLC6A5_9] group (121374368 [SLC6A5_9], 121382068 [SLC6A5_9], 121386646 [SLC6A5_9], 121386746 [SLC6A5_9], 121388605 [SLC6A5_9], 121389920 [SLC6A5_9]) (relation type not given).
- Cl- is linked to 121369150 [GLRA1] group (relation type not given).
- ATP/ADP/UTP is linked to 121388733 [P2RY2] (relation type not given).
- 121388733 [P2RY2] activates 121373416 [GNAQ].
- Acetylcholine is linked to 121369756 [CHRM3] group (121369756 [CHRM3], 121384946 [CHRM3], 121385353 [CHRM3], 121379350 [CHRM5]), 121375462 [CHRM4] and 121389312 [CHRNA7]/121376507 [CHRNA6] (relation type not given).
- 121375462 [CHRM4] activates 121385194 [GNB5] group.
- 121369756 [CHRM3] group activates 121373416 [GNAQ].
- Adenosine is linked to 121378874 [ADORA2A] group (121378874 [ADORA2A], 121379571 [ADORA2A], 121379588 [ADORA2A], 121379619 [ADORA2A], 121389043 [ADORA2A], 121370096 [ADORA2B], 121389049 [ADORA2B]) (relation type not given).
- 121378874 [ADORA2A] group activates 121385194 [GNB5] group.
- 121374141 [ACHE] is linked to 121379781 [CHAT] via Choline.
- 121379781 [CHAT] is linked to 121379124 [SLC18A3] via Acetylcholine.
- Sodium cation/Calcium cation is linked to 121389312 [CHRNA7]/121376507 [CHRNA6] (relation type not given).
- ATP is linked to 121374000 [SLC17A9] (relation type not given).
- Dopamine is linked to 121383376 [DRD1] and 121370161 [DRD3] (relation type not given).
- 121383376 [DRD1] activates 121373416 [GNAQ].
- 121370161 [DRD3] activates 121385194 [GNB5] group.
- 121385194 [GNB5] group inhibits 121381879 [ADCY5].
- 121385547 [GNAL]/121388111 [GNAS] activates 121381879 [ADCY5].
- 121381879 [ADCY5] is linked to 121382109 [PKA] via 3',5'-Cyclic AMP.
- Dopamine is linked to 121383683 [SLC18A1_2] (relation type not given).
- 121385559 [OPRL1] activates 121385194 [GNB5] group.
- Serotonin is linked to 121385037 [HTR2], 121380697 [HTR4] group (121380697 [HTR4], 121381482 [HTR4], 121381628 [HTR4], 121389288 [HTR4], 121389289 [HTR4], 121382846 [HTR7]) and 121368494 [SLC6A4]/121368497 [SLC6A4]/121369476 [SLC6A4] (relation type not given).
- 121380697 [HTR4] group activates 121388111 [GNAS].
- 121385037 [HTR2] activates 121373416 [GNAQ].
- 121379671 [TACR3] activates 121373416 [GNAQ].
- Serotonin is linked to 121383683 [SLC18A1_2] (relation type not given).

[Genes]
- 121379781: choline O-acetyltransferase-like [K00623; EC 2.3.1.6]
- 121374141: acetylcholinesterase-like [K01049; EC 3.1.1.7]
- 121369756: muscarinic acetylcholine receptor M3-like [K04131]
- 121384946: muscarinic acetylcholine receptor M2-like [K04131]
- 121385353: muscarinic acetylcholine receptor M2-like [K04131]
- 121375462: muscarinic acetylcholine receptor M4 [K04132]
- 121379350: muscarinic acetylcholine receptor M5 [K04133]
- 121383544: adrenergic receptor alpha-1B [K04136]
- 121370159: 5-hydroxytryptamine receptor 1D-like [K04138]
- 121370162: tyramine receptor tyra-2-like [K04138]
- 121383570: 5-hydroxytryptamine receptor 1A-like [K04139]
- 121383703: alpha-2A adrenergic receptor-like [K04139]
- 121384518: octopamine receptor 1-like [K04139]
- 121390204: melatonin receptor type 1A-like [K04139]
- 121381089: adrenergic receptor beta-1 [K04141]
- 121378033: growth hormone secretagogue receptor type 1-like [K04142]
- 121383376: dopamine receptor D1 [K04144]
- 121370161: dopamine receptor D3 [K04146]
- 121374600: histamine H3 receptor-like [K04151]
- 121385037: 5-hydroxytryptamine receptor 2 [K04157]
- 121380697: 5-hydroxytryptamine receptor 4-like [K04160]
- 121381482: 5-hydroxytryptamine receptor 4-like [K04160]
- 121381628: 5-hydroxytryptamine receptor 4-like [K04160]
- 121389288: 5-hydroxytryptamine receptor 4-like [K04160]
- 121389289: 5-hydroxytryptamine receptor 4-like [K04160]
- 121382846: 5-hydroxytryptamine receptor 7 [K04163]
- 121385559: nociceptin receptor [K04216]
- 121379671: neuromedin-K receptor-like [K04224]
- 121378874: adenosine receptor A3-like [K04266]
- 121379571: adenosine receptor A2a-like [K04266]
- 121379588: adenosine receptor A3-like [K04266]
- 121379619: adenosine receptor A2a-like [K04266]
- 121389043: octopamine receptor 1-like [K04266]
- 121370096: adenosine receptor A2b-like [K04267]
- 121389049: probable G-protein coupled receptor No9 [K04267]
- 121388733: P2Y purinoceptor 2 [K04269]
- 121382109: cAMP-dependent protein kinase catalytic subunit alpha isoform X1 [K04345; EC 2.7.11.11]
- 121384434: guanine nucleotide-binding protein G(o) subunit alpha-like isoform X1 [K04534]
- 121388675: guanine nucleotide-binding protein G(o) subunit alpha [K04534]
- 121390115: guanine nucleotide-binding protein subunit beta isoform X1 [K04536]
- 121385194: guanine nucleotide-binding protein subunit beta-5-like [K04539]
- 121371777: metabotropic glutamate receptor 5 [K04604]
- 121379654: metabotropic glutamate receptor 3-like [K04606]
- 121369725: gamma-aminobutyric acid type B receptor subunit 1-like [K04615]
- 121371078: gamma-aminobutyric acid type B receptor subunit 1-like isoform X1 [K04615]
- 121371987: gamma-aminobutyric acid type B receptor subunit 1-like [K04615]
- 121373813: gamma-aminobutyric acid type B receptor subunit 2-like [K04615]
- 121374824: gamma-aminobutyric acid type B receptor subunit 1-like [K04615]
- 121381756: gamma-aminobutyric acid type B receptor subunit 2-like [K04615]
- 121367598: guanine nucleotide-binding protein G(i) subunit alpha [K04630]
- 121388111: guanine nucleotide-binding protein G(s) subunit alpha [K04632]
- 121385547: guanine nucleotide-binding protein G(olf) subunit alpha [K04633]
- 121373416: guanine nucleotide-binding protein G(q) subunit alpha [K04634]
- 121376507: acetylcholine receptor subunit beta-like [K04808]
- 121389312: neuronal acetylcholine receptor subunit beta-3-like [K04809]
- 121368494: uncharacterized protein LOC121368494 [K05037]
- 121368497: sodium-dependent serotonin transporter-like [K05037]
- 121369476: sodium-dependent serotonin transporter-like [K05037]
- 121374368: sodium-dependent proline transporter-like [K05038]
- 121382068: sodium- and chloride-dependent glycine transporter 1-like [K05038]
- 121386646: sodium-dependent proline transporter-like [K05038]
- 121386746: sodium-dependent proline transporter-like isoform X1 [K05038]
- 121388605: sodium- and chloride-dependent GABA transporter 1-like isoform X1 [K05038]
- 121389920: sodium- and chloride-dependent glycine transporter 2-like isoform X1 [K05038]
- 121389277: solute carrier family 6 (neurotransmitter transporter, betaine/GABA) member 12 [K05045]
- 121374577: LOW QUALITY PROTEIN: gamma-aminobutyric acid receptor alpha-like [K05175]
- 121374697: gamma-aminobutyric acid receptor subunit alpha-2-like [K05175]
- 121375773: gamma-aminobutyric acid receptor subunit beta-like [K05181]
- 121387632: uncharacterized protein LOC121387632 isoform X1 [K05186]
- 121369150: glycine receptor subunit alpha-1-like isoform X1 [K05193]
- 121374632: glycine receptor subunit alphaZ1-like [K05193]
- 121376006: glycine receptor subunit alpha-3-like [K05195]
- 121376380: glycine receptor subunit alpha-3-like isoform X1 [K05195]
- 121388105: gamma-aminobutyric acid receptor subunit alpha-2-like isoform X1 [K05195]
- 121375231: glutamate receptor-like isoform X1 [K05199]
- 121371822: glutamate receptor ionotropic, NMDA 1 [K05208]
- 121367708: excitatory amino acid transporter 1-like [K05612]
- 121373720: excitatory amino acid transporter 1-like [K05612]
- 121373937: excitatory amino acid transporter 3-like [K05612]
- 121375250: excitatory amino acid transporter 1-like [K05614]
- 121375489: excitatory amino acid transporter 1-like [K05614]
- 121381591: excitatory amino acid transporter 1-like [K05614]
- 121371095: 1-phosphatidylinositol 4,5-bisphosphate phosphodiesterase beta-1-like [K05858; EC 3.1.4.11]
- 121371160: 1-phosphatidylinositol 4,5-bisphosphate phosphodiesterase beta-4-like isoform X1 [K05858; EC 3.1.4.11]
- 121380643: adenylate cyclase type 1-like isoform X1 [K08041; EC 4.6.1.1]
- 121388686: adenylate cyclase type 2-like [K08042; EC 4.6.1.1]
- 121388074: adenylate cyclase type 3-like [K08043; EC 4.6.1.1]
- 121381879: adenylate cyclase type 5-like [K08045; EC 4.6.1.1]
- 121375216: adenylate cyclase type 9-like isoform X1 [K08049; EC 4.6.1.1]
- 121383683: synaptic vesicular amine transporter-like [K08155]
- 121386692: vesicular glutamate transporter 1-like [K12302]
- 121374000: MFS transporter, ACS family, solute carrier family 17 (sodium-dependent inorganic phosphate cotransporter), member 9 [K12303]
- 121379124: MFS transporter, DHA1 family, solute carrier family 18 (vesicular acetylcholine transporter), member A3 [K14636]
- 121380057: calcium-dependent protein kinase C-like isoform X1 [K19662; EC 2.7.11.13]
